A KEGG organism pathway
Organism: Rhipicephalus microplus (southern cattle tick) (Eukaryotes > Animals > other Arthropods > Chelicerates)
Derived from the reference map by orthology, which does not show that the pathway is active here.

[Genes]
- 119170532: LOW QUALITY PROTEIN: NPC intracellular cholesterol transporter 1-like [K12385]
- 119170680: LOW QUALITY PROTEIN: NPC intracellular cholesterol transporter 1-like [K12385]
- Fas2 (119172500): fasciclin-2-like isoform X1 [K06491]

This pathway is Virion - Ebolavirus, Lyssavirus and Morbillivirus - Rhipicephalus microplus (southern cattle tick).
KEGG pathway rmp03265
Class: Genetic Information Processing > Information processing in viruses
